UMP biosynthesis via salvage pathway in Granulicella arctica

Class: Pyrimidine metabolism. Proteins placed by automatic annotation (unreviewed entries).

Other members. Genes: HDF17_001757 (A0A7Y9PGV2)
